Organism: Desulfocurvibacter africanus subsp. africanus str. Walvis Bay. Proteins placed by automatic annotation (unreviewed entries).

Sub-pathway: L-homocysteine from S-adenosyl-L-homocysteine
Step 1 of 1: adenosylhomocysteinase (EC 3.13.2.1). Genes: ahcY (Desaf_1304, F3YYZ8)
  S-adenosyl-L-homocysteine + H2O = L-homocysteine + adenosine [RHEA:21708]

Pathway: L-homocysteine biosynthesis (amino-acid biosynthesis) in Desulfocurvibacter africanus subsp. africanus str. Walvis Bay.
